MapMan bin: Amino acid metabolism > biosynthesis > pyruvate family > pyruvate-derived amino acids > leucine > 3-isopropylmalate dehydrogenase
Species: Oryza sativa ssp. japonica
Database: MapMan bin assignment (PLAZA 5.0)
Identifier: 4.1.3.2.5.3
Parent bin: Amino acid metabolism > biosynthesis > pyruvate family > pyruvate-derived amino acids > leucine

Genes assigned to this bin (1):
- LOC4333613 (3-isopropylmalate dehydrogenase 2, chloroplastic)
